N-acetylneuraminate degradation in Spheniscus mendiculus

Class: Amino-sugar metabolism. Proteins placed by automatic annotation (unreviewed entries).

Sub-pathway: D-fructose 6-phosphate from N-acetylneuraminate
Step 4 of 5: N-acetylglucosamine-6-phosphate deacetylase (EC 3.5.1.25). Genes: amdhd2 (FQV24_0014450, A0A8J4ISX7)
  N-acetyl-D-glucosamine 6-phosphate + H2O = D-glucosamine 6-phosphate + acetate [RHEA:22936]
